# Vesicle trafficking > endocytic trafficking > ESCRT-mediated sorting > ESCRT-III complex > component VPS2/CHMP2

Organism: Citrus clementina
Source: MapMan bin assignment (PLAZA 5.0)

Genes assigned to this bin (3):
- LOC18049327 (vacuolar protein sorting-associated protein 2 homolog 3)
- LOC18052105 (vacuolar protein sorting-associated protein 2 homolog 2)
- LOC18054966 (vacuolar protein sorting-associated protein 2 homolog 1)

Identifier: 22.4.1.3.3
Parent bin: Vesicle trafficking > endocytic trafficking > ESCRT-mediated sorting > ESCRT-III complex
